Glyoxylate cycle in Duganella sacchari

Class: Carbohydrate metabolism. Proteins placed by automatic annotation (unreviewed entries).

Sub-pathway: (S)-malate from isocitrate
Step 2 of 2: malate synthase (EC 2.3.3.9). Genes: SAMN05192549_11968 (A0A1M7RCE9)
  glyoxylate + acetyl-CoA + H2O = (S)-malate + CoA + H(+) [RHEA:18181]
